Organism: Alteromonas hispanica. Proteins placed by automatic annotation (unreviewed entries).

Member: long-chain-acyl-CoA dehydrogenase (EC 1.3.8.8); medium-chain acyl-CoA dehydrogenase (EC 1.3.8.7). Genes: GTW09_00165 (A0A6L9MP81), GTW09_08950 (A0A6L9MUQ6)
  a long-chain 2,3-saturated fatty acyl-CoA + oxidized [electron-transfer flavoprotein] + H(+) = a long-chain (2E)-enoyl-CoA + reduced [electron-transfer flavoprotein] [RHEA:17721]
  a medium-chain 2,3-saturated fatty acyl-CoA + oxidized [electron-transfer flavoprotein] + H(+) = a medium-chain (2E)-enoyl-CoA + reduced [electron-transfer flavoprotein] [RHEA:14477]
Member: acetyl-CoA C-acyltransferase (EC 2.3.1.16). Genes: fadI (GTW09_04795, A0A6L9MSG1), fadA (GTW09_10465, A0A6L9MVD2)
  an acyl-CoA + acetyl-CoA = a 3-oxoacyl-CoA + CoA [RHEA:21564]
Member: 3-hydroxyacyl-CoA dehydrogenase (EC 1.1.1.35). Genes: fadJ (GTW09_04800, A0A6L9MRR5), fadB (GTW09_10460, A0A6L9MUL3), GTW09_12205 (A0A6L9MXB3)
  a (3S)-3-hydroxyacyl-CoA + NAD(+) = a 3-oxoacyl-CoA + NADH + H(+) [RHEA:22432]
Other members. Genes: GTW09_15950 (A0A6L9MXM1)

Pathway: fatty acid beta-oxidation (lipid metabolism) in Alteromonas hispanica.
